A KEGG organism pathway
Organism: Paucilactobacillus nenjiangensis (Prokaryotes > Bacteria > Bacilli > Paucilactobacillus)
Projected from a reference pathway through KEGG orthologs, so not all of it need apply to this organism.

Reaction sequence 1 (genes listed for only part of it):
Step 1: CO2 + D-Ribulose 1,5-bisphosphate => 3-Phospho-D-glycerate. Reaction R00024. No gene is listed for this step.
Step 2: 3-Phospho-D-glycerate => 3-Phospho-D-glyceroyl phosphate. ATP + 3-Phospho-D-glycerate <=> ADP + 3-Phospho-D-glyceroyl phosphate (R01512, EC 2.7.2.3). Catalysed by phosphoglycerate kinase: F0161_08965.
Step 3: 3-Phospho-D-glyceroyl phosphate => D-Glyceraldehyde 3-phosphate. D-Glyceraldehyde 3-phosphate + Orthophosphate + NAD+ <=> 3-Phospho-D-glyceroyl phosphate + NADH + H+ (R01061, EC 1.2.1.12). Catalysed by glyceraldehyde 3-phosphate dehydrogenase (phosphorylating): gap (F0161_08970).
Step 4: D-Glyceraldehyde 3-phosphate <=> Glycerone phosphate (R01015, EC 5.3.1.1). Catalysed by triosephosphate isomerase (TIM): F0161_08950.
Step 5: D-Glyceraldehyde 3-phosphate + Glycerone phosphate => D-Fructose 1,6-bisphosphate. Reaction R01068. No gene is listed for this step.
Step 6: D-Fructose 1,6-bisphosphate => D-Fructose 6-phosphate. Reaction R00762. No gene is listed for this step.
Step 7: D-Fructose 6-phosphate + D-Glyceraldehyde 3-phosphate <=> D-Erythrose 4-phosphate + D-Xylulose 5-phosphate (R01067, EC 2.2.1.1). Catalysed by transketolase: tkt (F0161_04510).
Step 8: D-Erythrose 4-phosphate + Glycerone phosphate => Sedoheptulose 1,7-bisphosphate. Reaction R01829. No gene is listed for this step.
Step 9: From the product of step 7: D-Erythrose 4-phosphate + D-Fructose 6-phosphate => Sedoheptulose 7-phosphate + D-Glyceraldehyde 3-phosphate. Sedoheptulose 7-phosphate + D-Glyceraldehyde 3-phosphate <=> D-Erythrose 4-phosphate + D-Fructose 6-phosphate (R08575, EC 2.2.1.2). Catalysed by transaldolase: F0161_06055.
Step 10: From the product of step 8: Sedoheptulose 1,7-bisphosphate => Sedoheptulose 7-phosphate. Reaction R01845. No gene is listed for this step.
Step 11: Sedoheptulose 7-phosphate + D-Glyceraldehyde 3-phosphate <=> D-Ribose 5-phosphate + D-Xylulose 5-phosphate (R01641, EC 2.2.1.1). Catalysed by transketolase: tkt.
Step 12: D-Ribose 5-phosphate <=> D-Ribulose 5-phosphate (R01056, EC 5.3.1.6). Catalysed by ribose 5-phosphate isomerase A: rpiA (F0161_03045), rpiA (F0161_04280).
Step 13: From the product of step 11: D-Xylulose 5-phosphate => D-Ribulose 5-phosphate. D-Ribulose 5-phosphate <=> D-Xylulose 5-phosphate (R01529, EC 5.1.3.1). Catalysed by ribulose-phosphate 3-epimerase: F0161_05505.
Step 14: D-Ribulose 5-phosphate => D-Ribulose 1,5-bisphosphate. Reaction R01523. No gene is listed for this step.

Further reactions:
- Pyruvate => Phosphoenolpyruvate. ATP + Pyruvate + Orthophosphate <=> AMP + Phosphoenolpyruvate + Diphosphate (R00206, EC 2.7.9.1). Catalysed by pyruvate, orthophosphate dikinase: F0161_08865.

Name of this pathway: Carbon fixation in photosynthetic organisms - Paucilactobacillus nenjiangensis
KEGG pathway lnn00710
Class: Metabolism > Energy metabolism
